Multi-process regulation > phosphatidylinositol and inositol phosphate system > biosynthesis > phosphatidylinositol kinase activities > phosphatidylinositol 4-phosphate 5-kinase (PIP5K)
Oryza brachyantha, MapMan bin assignment (PLAZA 5.0)

Identifier: 27.5.1.4.3
Parent bin: Multi-process regulation > phosphatidylinositol and inositol phosphate system > biosynthesis > phosphatidylinositol kinase activities

Genes assigned to this bin (9):
LOC102702176, LOC102703841, LOC102706640, LOC102719936, OB03G27340, OB03G27350, OB07G30360, OB11G12230, OB12G12700
